CMP-3-deoxy-D-manno-octulosonate biosynthesis in Arminella tubonensis

Class: Nucleotide-sugar biosynthesis. Proteins placed by automatic annotation (unreviewed entries).

Sub-pathway: CMP-3-deoxy-D-manno-octulosonate from 3-deoxy-D-manno-octulosonate and CTP
Step 1 of 1: 3-deoxy-manno-octulosonate cytidylyltransferase (EC 2.7.7.38). Genes: kdsB (CPY51_07790, A0A2W4CR98)
  3-deoxy-alpha-D-manno-oct-2-ulosonate + CTP = CMP-3-deoxy-beta-D-manno-octulosonate + diphosphate [RHEA:23448]
